Murein Recycling in Janibacter hoylei PVAS 1
Subsystem of EMBL GEMs Janibacter hoylei PVAS 1, a genome-scale metabolic model of Janibacter hoylei PVAS 1. It holds 21 reactions and 9 genes.
The model file names no subsystems; reactions are grouped by the subsystem or pathway that their identifiers have in BiGG, VMH, KEGG or MetaCyc, so a group may be only a fragment of its pathway.

reaction | equation | compartment | EC | gene rule | PMID
Murein D,D-endopeptidase (murein5px4p) (periplasm) | H2O + Two disacharide linked murein units, pentapeptide crosslinked tetrapeptide (A2pm->D-ala) (middle of chain) => Two linked disacharide pentapeptide and tetrapeptide murein units (uncrosslinked, middle of chain) | periplasm | - | WP_083853651.1 | -
Murein D,D-endopeptidase (murein4px4px4p) (periplasm) | H2O + Three disacharide linked murein units (tetrapeptide crosslinked tetrapeptide (A2pm->D-ala) & tetrapeptide corsslinked tetrapeptide (A2pm->D-ala)) (middle of chain) => Three disacharide linked murein units (tetrapeptide crosslinked tetrapeptide (A2pm->D-ala), one uncrosslinked tetrapaptide) (middle of chain) | periplasm | - | WP_083853651.1 | -
Murein lytic transglycosylase (murein4px4p4p) (periplasm) | Three disacharide linked murein units (tetrapeptide crosslinked tetrapeptide (A2pm->D-ala), one uncrosslinked tetrapaptide) (middle of chain) => N-Acetyl-D-glucosamine(anhydrous)N-Acetylmuramyl-tetrapeptide + Two disacharide linked murein units, tetrapeptide corsslinked tetrapeptide (A2pm->D-ala) (middle of chain) | periplasm | - | WP_007929692.1 | -
GlcNAc-anhMurNAc tetrapeptide transport in via proton symport (periplasm) | N-Acetyl-D-glucosamine(anhydrous)N-Acetylmuramyl-tetrapeptide [periplasm] + H+ [periplasm] => N-Acetyl-D-glucosamine(anhydrous)N-Acetylmuramyl-tetrapeptide [cytosol] + H+ [cytosol] | several | - | WP_007929625.1 | -
N-Acetyl-D-glucosamine(anhydrous)N-Acetylmuramyl-tetrapeptide amidase | N-Acetyl-D-glucosamine(anhydrous)N-Acetylmuramyl-tetrapeptide + H2O => L-alanine-D-glutamate-meso-2,6-diaminoheptanedioate-D-alanine + N-Acetyl-D-glucosamine(anhydrous)N-Acetylmuramic acid | cytosol | - | WP_007928594.1 | -
Tetrapeptide L,D-carboxypeptidase | L-alanine-D-glutamate-meso-2,6-diaminoheptanedioate-D-alanine + H2O => L-alanine-D-glutamate-meso-2,6-diaminoheptanedioate + D-Alanine | cytosol | - | - | -
UDP-N-acetylmuramate:L-alanyl-gamma-D-glutamyl-meso-diaminopimelate ligase | L-alanine-D-glutamate-meso-2,6-diaminoheptanedioate + ATP + UDP-N-acetylmuramate => ADP + H+ + Phosphate + UDP-N-acetylmuramoyl-L-alanyl-D-gamma-glutamyl-meso-2,6-diaminopimelate | cytosol | - | - | -
N-Acetyl-D-glucosamine(anhydrous)N-Acetylmuramyl beta -1,4-N-acetylglucosaminidase | N-Acetyl-D-glucosamine(anhydrous)N-Acetylmuramic acid + H2O => N-Acetyl-D-glucosamine + 1,6-anhydrous-N-Acetylmuramate | cytosol | - | WP_007924335.1 | -
N-acetylglucosamine kinase | N-Acetyl-D-glucosamine + ATP => N-Acetyl-D-glucosamine 6-phosphate + ADP + H+ | cytosol | 2.7.1.59 | - | -
1,6-anhydrous-N-Acetylmuramate kinase | 1,6-anhydrous-N-Acetylmuramate + ATP + H2O => N-acetylmuramate 6-phosphate + ADP + H+ | cytosol | - | - | -
N-Acetyl-D-glucosamine(anhydrous)N-Acetylmuramyl-tetrapeptide beta -1,4-N-acetylglucosaminidase | N-Acetyl-D-glucosamine(anhydrous)N-Acetylmuramyl-tetrapeptide + H2O => N-Acetyl-D-glucosamine + 1,6-anhydrous-N-Acetylmuramyl-tetrapeptide | cytosol | - | WP_007924335.1 | -
Anhydrous-N-Acetylmuramyl-tetrapeptide amidase | 1,6-anhydrous-N-Acetylmuramyl-tetrapeptide + H2O => L-alanine-D-glutamate-meso-2,6-diaminoheptanedioate-D-alanine + 1,6-anhydrous-N-Acetylmuramate | cytosol | - | WP_007928594.1 | -
Murein D,D-endopeptidase (murein4px4p) (periplasm) | H2O + Two disacharide linked murein units, tetrapeptide corsslinked tetrapeptide (A2pm->D-ala) (middle of chain) => Two linked disacharide tetrapeptide murein units (uncrosslinked, middle of chain) | periplasm | - | WP_083853651.1 | -
Murein lytic transglycosylase (murein4p4p) (periplasm) | Two linked disacharide tetrapeptide murein units (uncrosslinked, middle of chain) => 2 N-Acetyl-D-glucosamine(anhydrous)N-Acetylmuramyl-tetrapeptide | periplasm | - | WP_007929692.1 | -
Murein L,D-endopeptidase (murein5px3p) (periplasm) | H2O + Two disacharide linked murein units, pentapeptide corsslinked tripeptide (A2pm->A2pm) (middle of chain) => Two linked disacharide pentapeptide and tripeptide murein units (uncrosslinked, middle of chain) | periplasm | - | WP_007929688.1 or WP_007929690.1 or WP_040881049.1 or WP_083853594.1 | -
Murein lytic transglycosylase (murein4p3p) (periplasm) | Two linked disacharide tetrapeptide and tripeptide murein units (uncrosslinked, middle of chain) => N-Acetyl-D-glucosamine(anhydrous)N-Acetylmuramyl-tripeptide + N-Acetyl-D-glucosamine(anhydrous)N-Acetylmuramyl-tetrapeptide | periplasm | - | WP_007929692.1 | -
GlcNAc-anhMurNAc tripeptide transport in via proton symport (periplasm) | N-Acetyl-D-glucosamine(anhydrous)N-Acetylmuramyl-tripeptide [periplasm] + H+ [periplasm] => N-Acetyl-D-glucosamine(anhydrous)N-Acetylmuramyl-tripeptide [cytosol] + H+ [cytosol] | several | - | WP_007929625.1 | -
N-Acetyl-D-glucosamine(anhydrous)N-Acetylmuramyl-tripeptide amidase | N-Acetyl-D-glucosamine(anhydrous)N-Acetylmuramyl-tripeptide + H2O => L-alanine-D-glutamate-meso-2,6-diaminoheptanedioate + N-Acetyl-D-glucosamine(anhydrous)N-Acetylmuramic acid | cytosol | - | WP_007928594.1 | -
N-Acetyl-D-glucosamine(anhydrous)N-Acetylmuramyl-tripeptide beta -1,4-N-acetylglucosaminidase | N-Acetyl-D-glucosamine(anhydrous)N-Acetylmuramyl-tripeptide + H2O => N-Acetyl-D-glucosamine + 1,6-anhydrous-N-Acetylmuramyl-tripeptide | cytosol | - | WP_007924335.1 | -
Anhydrous-N-Acetylmuramyl-tripeptide amidase | 1,6-anhydrous-N-Acetylmuramyl-tripeptide + H2O => L-alanine-D-glutamate-meso-2,6-diaminoheptanedioate + 1,6-anhydrous-N-Acetylmuramate | cytosol | - | WP_007928594.1 | -
Murein lytic transglycosylase (murein3p3p) (periplasm) | Two linked disacharide tripeptide murein units (uncrosslinked, middle of chain) => 2 N-Acetyl-D-glucosamine(anhydrous)N-Acetylmuramyl-tripeptide | periplasm | - | WP_007929692.1 | -